Glutathione biosynthesis in Pachycephala philippinensis

Class: Sulfur metabolism. Proteins placed by automatic annotation (unreviewed entries).

Sub-pathway: glutathione from L-cysteine and L-glutamate
Step 1 of 2: glutamate--cysteine ligase (EC 6.3.2.2). Genes: Gclc (PACPHI_R12153, A0A7K9P669)
  L-cysteine + L-glutamate + ATP = gamma-L-glutamyl-L-cysteine + ADP + phosphate + H(+) [RHEA:13285]
Step 2 of 2: glutathione synthase (EC 6.3.2.3). Genes: Gss (PACPHI_R08127, A0A7K9PKK6)
  gamma-L-glutamyl-L-cysteine + glycine + ATP = glutathione + ADP + phosphate + H(+) [RHEA:13557]
  gamma-L-glutamyl-(2S)-2-aminobutanoate + glycine + ATP = ophthalmate + ADP + phosphate + H(+) [RHEA:72075]

Not placed at a step:
Other members. Genes: Gclm (PACPHI_R12601, A0A7K9PA66)
